S-adenosyl-L-methionine biosynthesis in Pelistega suis

Class: Amino-acid biosynthesis. Proteins placed by automatic annotation (unreviewed entries).

Sub-pathway: S-adenosyl-L-methionine from L-methionine
Step 1 of 1: methionine adenosyltransferase (EC 2.5.1.6). Genes: metK (HKX39_09100, A0A849P9X7)
  L-methionine + ATP + H2O = S-adenosyl-L-methionine + phosphate + diphosphate [RHEA:21080]
